Pentose phosphate pathway in Alloacidobacterium dinghuense

Class: Carbohydrate degradation. Proteins placed by automatic annotation (unreviewed entries).

Sub-pathway: D-ribose 5-phosphate from D-ribulose 5-phosphate (non-oxidative stage)
Step 1 of 1: ribose-5-phosphate isomerase (EC 5.3.1.6). Genes: rpiA (H7849_16495, A0A7G8BDV0)
  aldehydo-D-ribose 5-phosphate = D-ribulose 5-phosphate [RHEA:14657]

Sub-pathway: D-glyceraldehyde 3-phosphate and beta-D-fructose 6-phosphate from D-ribose 5-phosphate and D-xylulose 5-phosphate (non-oxidative stage)
Step 2 of 3: transaldolase (EC 2.2.1.2). Genes: tal (H7849_19610, A0A7G8BFF6), tal (H7849_24590, A0A7G8BHW4)
  D-sedoheptulose 7-phosphate + D-glyceraldehyde 3-phosphate = D-erythrose 4-phosphate + beta-D-fructose 6-phosphate [RHEA:17053]

Sub-pathway: D-ribulose 5-phosphate from D-glucose 6-phosphate (oxidative stage)
Step 1 of 3: glucose-6-phosphate dehydrogenase (NADP(+)) (EC 1.1.1.49); glucose-6-phosphate dehydrogenase [NAD(P)(+)] (EC 1.1.1.363). Genes: zwf (H7849_15490, A0A7G8BDC3), zwf (H7849_02005, A0A7G8BJS7)
  D-glucose 6-phosphate + NADP(+) = 6-phospho-D-glucono-1,5-lactone + NADPH + H(+) [RHEA:15841]
Step 2 of 3: 6-phosphogluconolactonase (EC 3.1.1.31). Genes: pgl (H7849_02010, A0A7G8BJS8)
  6-phospho-D-glucono-1,5-lactone + H2O = 6-phospho-D-gluconate + H(+) [RHEA:12556]
